Tetrahydrofolate interconversion in Adlercreutzia caecimuris B7

Class: One-carbon metabolism. Proteins placed by automatic annotation (unreviewed entries).

Member: glycine hydroxymethyltransferase (EC 2.1.2.1). Genes: glyA (C811_00228, R9L907)
  (6R)-5,10-methylene-5,6,7,8-tetrahydrofolate + glycine + H2O = (6S)-5,6,7,8-tetrahydrofolate + L-serine [RHEA:15481]
Member: methylenetetrahydrofolate reductase (NADH) (EC 1.5.1.54); methylenetetrahydrofolate reductase [NAD(P)H] (EC 1.5.1.20). Genes: C811_02249 (R9L231)
  (6S)-5-methyl-5,6,7,8-tetrahydrofolate + NAD(+) = (6R)-5,10-methylene-5,6,7,8-tetrahydrofolate + NADH + H(+) [RHEA:19821]
Member: formate--tetrahydrofolate ligase (EC 6.3.4.3). Genes: fhs (C811_01146, R9KWH7)
  (6S)-5,6,7,8-tetrahydrofolate + formate + ATP = (6R)-10-formyltetrahydrofolate + ADP + phosphate [RHEA:20221]
Member: methenyltetrahydrofolate cyclohydrolase (EC 3.5.4.9); methylenetetrahydrofolate dehydrogenase (NADP(+)) (EC 1.5.1.5). Genes: folD (C811_01144, R9KWS1)
  (6R)-5,10-methenyltetrahydrofolate + H2O = (6R)-10-formyltetrahydrofolate + H(+) [RHEA:23700]
  (6R)-5,10-methylene-5,6,7,8-tetrahydrofolate + NADP(+) = (6R)-5,10-methenyltetrahydrofolate + NADPH [RHEA:22812]
